MapMan bin: Protein biosynthesis > ribosome biogenesis > rRNA biosynthesis > ITS1 rRNA removal > assembly factor (BRX1)
Species: Spirodela polyrhiza
Database: MapMan bin assignment (PLAZA 5.0)
Identifier: 17.1.1.8.1
Parent bin: Protein biosynthesis > ribosome biogenesis > rRNA biosynthesis > ITS1 rRNA removal

Genes assigned to this bin (1):
- Spipo17G0002100
